NAD biosynthesis in Hydrogenophilus thermoluteolus TH-1

Genome GCF_003574215.1 (Other_Proteobacteria); 6 of 9 orthologous groups present.

- NadB, Aspartate oxidase (COG0029; EC 1.4.3.16): HPTL_RS01800 (WP_119334442.1, 527 aa)
- NadA, Quinolinate synthase (COG0379; EC 2.5.1.72): HPTL_RS10195 (WP_119335881.1, 383 aa)
- NadC, Nicotinate-nucleotide pyrophosphorylase (COG0157; EC 2.4.2.19): HPTL_RS05355 (WP_179949086.1, 282 aa)
- NadD, Nicotinate mononucleotide adenylyltransferase (COG1057; EC 2.7.7.18): HPTL_RS01135 (WP_119334328.1, 221 aa)
- NadE, NAD+ synthase (COG0171; EC 6.3.1.5): HPTL_RS03305 (WP_119334705.1, 543 aa)
- PncC, Nicotinamide mononucleotide deamidase (COG1546; EC 3.5.1.42): HPTL_RS09865 (WP_119335820.1, 199 aa)
Not found in this genome: PncB (COG1488), NadR (COG1056), NadR3 (COG3172)
